MapMan bin: RNA processing > messenger ribonucleoparticle (mRNP) export > TREX/THO mRNP trafficking complex > THO subcomplex
Species: Acer truncatum
Database: MapMan bin assignment (PLAZA 5.0)
Identifier: 16.10.1.1
Parent bin: RNA processing > messenger ribonucleoparticle (mRNP) export > TREX/THO mRNP trafficking complex
Child terms with annotated genes: RNA processing > messenger ribonucleoparticle (mRNP) export > TREX/THO mRNP trafficking complex > THO subcomplex > component THOC1/HPR1 (1); RNA processing > messenger ribonucleoparticle (mRNP) export > TREX/THO mRNP trafficking complex > THO subcomplex > component THOC2/Tho2 (1); RNA processing > messenger ribonucleoparticle (mRNP) export > TREX/THO mRNP trafficking complex > THO subcomplex > component THOC3/Tex1 (1); RNA processing > messenger ribonucleoparticle (mRNP) export > TREX/THO mRNP trafficking complex > THO subcomplex > component THOC5 (1); RNA processing > messenger ribonucleoparticle (mRNP) export > TREX/THO mRNP trafficking complex > THO subcomplex > component THOC6 (1); RNA processing > messenger ribonucleoparticle (mRNP) export > TREX/THO mRNP trafficking complex > THO subcomplex > component THOC7 (1)

RNA processing > messenger ribonucleoparticle (mRNP) export > TREX/THO mRNP trafficking complex > THO subcomplex > component THOC1/HPR1 (1):
- Atru.chr12.1309

RNA processing > messenger ribonucleoparticle (mRNP) export > TREX/THO mRNP trafficking complex > THO subcomplex > component THOC2/Tho2 (1):
- Atru.chr11.800

RNA processing > messenger ribonucleoparticle (mRNP) export > TREX/THO mRNP trafficking complex > THO subcomplex > component THOC3/Tex1 (1):
- Atru.BG.128.p

RNA processing > messenger ribonucleoparticle (mRNP) export > TREX/THO mRNP trafficking complex > THO subcomplex > component THOC5 (1):
- Atru.chr13.704

RNA processing > messenger ribonucleoparticle (mRNP) export > TREX/THO mRNP trafficking complex > THO subcomplex > component THOC6 (1):
Atru.chr7.1629

RNA processing > messenger ribonucleoparticle (mRNP) export > TREX/THO mRNP trafficking complex > THO subcomplex > component THOC7 (1):
- Atru.chr5.727
